One subsystem of Path2Models BMID000000141455, a genome-scale metabolic model of Apis mellifera: 1 reaction and 1 gene.
The model assigns no subsystems; reactions are grouped by the KEGG pathway of their KEGG reaction, so a group may be only a fragment of its pathway. Arrows are two-way because the pipeline did not curate directions.

1. Acetyl-CoA:carbon-dioxide ligase (ADP-forming), EC 6.4.1.2
   H(+) + malonyl-CoA(5-) + ADP + phosphate <-> acetyl-CoA(4-) + ATP + bicarbonate  (intracellular)
   Genes: ACC
   KEGG R00742

Subsystem: Tetracycline biosynthesis